Organism: Thellungiella parvula
Source: TparvulaCyc enzyme list, placed on PMN pathways by enzyme name (computationally predicted pathway/genome database)

Steps:
1. S-adenosyl-L-methionine + O-phosphoethanolamine => H+ + S-adenosyl-L-homocysteine + N-methylethanolamine phosphate (EC 2.1.1.103)
   enzyme: phosphoethanolamine N-methyltransferase, encoded by TP3G16110, TP6G29590, TP4G22020, TP6G36860, TP1G03250, TP5G28500, TP1G35550, TP5G28760
2. S-adenosyl-L-methionine + N-methylethanolamine phosphate => H+ + N-dimethylethanolamine phosphate + S-adenosyl-L-homocysteine (EC 2.1.1.103)
   no enzyme is linked to this step in the database
3. H+ + N-dimethylethanolamine phosphate + CTP => CDP-N-dimethylethanolamine + diphosphate (EC 2.7.7)
   no enzyme is linked to this step in the database
4. CDP-N-dimethylethanolamine + a 1,2-diacyl-sn-glycerol => a phosphatidyl-N-dimethylethanolamine + CMP + H+ (EC 2.7.8)
   no enzyme is linked to this step in the database
5. S-adenosyl-L-methionine + a phosphatidyl-N-dimethylethanolamine => a phosphatidylcholine + S-adenosyl-L-homocysteine + H+ (EC 2.1.1.71)
   no enzyme is linked to this step in the database

Genes (8): TP3G16110, TP6G29590, TP4G22020, TP6G36860, TP1G03250, TP5G28500, TP1G35550, TP5G28760

Pathway name: phosphatidylcholine biosynthesis IV

Identifier: PWY4FS-4
Pathway class: Phosphatidylcholine Biosynthesis
Evidence in the reference record: experimental
References: PMID 7998981, 16666464, 16666397

Summary (from the reference record of this pathway):
Phosphatidylcholine is one of the major constituents of membrane phospholipids (see superpathway of phospholipid biosynthesis II (plants)). The phosphatidylcholine biosynthetic pathways vary among different organisms. There are at least four alternative routes have been reported in plants. Two additional routes were reported in animals[PMID 438165] and bacteria[PMID 10858449]. 1) The Kennedy pathway (phosphatidylcholine biosynthesis I) depends on choline kinase and on the availability of choline. 2) The second pathway (phosphatidylcholine biosynthesis II) depends on three consecutive N-methylation steps that are carried out on phospho-bases, phosphoethanolamine, phospho-N-methylethanolamine, and phospho-N-dimethylethanolamine. 3) The third pathway (phosphatidylcholine biosynthesis IV) depends on an initial N-methylation with phospho-base phosphoethanolamine, and followed by two downstream N-methylations on phosphatidyl-bases, phosphatidyl-N-methylethanolamine and phosphatidyl-N-dimethylethanolamine. In plants, phosphatidyl-N-methylethanolamine is believed to be derived from CDP-methylethanolamine, whereas in animals, it is a direct methylation product from phosphatidylethanolamine[PMID 438165]. 4) The forth pathway (depicted here) depends on two N-methylations with phospho-base phosphoethanolamine and phospho-N-methylethanolamine, followed by a downstream N-methylation on phosphatidyl-base phosphatidyl-N-dimethylethanolamine. Radio tracer experiments with crude cell extracts suggested such a pathway in carrot[PMID 16666464] and in olive[PMID 7998981].
